Organism: Burkholderia latens. Proteins placed by automatic annotation (unreviewed entries).

Member: anhydro-N-acetylmuramic acid kinase (EC 2.7.1.170). Genes: anmK (F7R21_24320, A0A6H9SK33)
  1,6-anhydro-N-acetyl-beta-muramate + ATP + H2O = N-acetyl-D-muramate 6-phosphate + ADP + H(+) [RHEA:24952]
Member: UDP-N-acetylmuramate L-alanyl-gamma-D-glutamyl-meso-2,6-diaminoheptanedioate ligase (EC 6.3.2.45). Genes: mpl (F7R21_27300, A0A6H9T671)
  UDP-N-acetyl-alpha-D-muramate + L-alanyl-gamma-D-glutamyl-meso-2,6-diaminopimelate + ATP = UDP-N-acetyl-alpha-D-muramoyl-L-alanyl-gamma-D-glutamyl-meso-2,6-diaminopimelate + ADP + phosphate + H(+) [RHEA:29563]
Other members. Genes: nagZ (F7R21_23395, A0A6H9SM57)

Pathway: peptidoglycan recycling (cell wall biogenesis) in Burkholderia latens.
